Cytoskeleton organisation > microfilament network > myosin microfilament-based motor protein activities > myosin receptor (MyoB)
Lonicera japonica, MapMan bin assignment (PLAZA 5.0)

Identifier: 20.2.4.3
Parent bin: Cytoskeleton organisation > microfilament network > myosin microfilament-based motor protein activities

Genes assigned to this bin (7):
Lj9A456T32, Lj3C866T18, Lj2C1156T1, Lj6A742G69, Lj7A491T46, Lj5C118T20, Lj2C1156G2
